Cytoskeleton organisation > microfilament network > actin polymerisation > SCAR/WAVE ARP2/3-activating complex > component PIROGI
Zea mays, MapMan bin assignment (MapMan store resource 537)

Identifier: 20.2.2.2.1
Parent bin: Cytoskeleton organisation > microfilament network > actin polymerisation > SCAR/WAVE ARP2/3-activating complex

Genes assigned to this bin (1):
- LOC100502300 (uncharacterized LOC100502300)
